Organism: Elaeis guineensis
Source: MapMan bin assignment (PLAZA 5.0)

Genes assigned to this bin (5):
p5.00_sc00024_p0011, p5.00_sc00002_p0229, p5.00_sc00269_p0012, p5.00_sc00002_p0363, p5.00_sc00269_p0013

MapMan bin: Cell cycle organisation > organelle division > mitochondrion and peroxisome division > peroxisomal fission factor (PEX11)
Identifier: 13.6.2.5
Parent bin: Cell cycle organisation > organelle division > mitochondrion and peroxisome division
